Serine biosynthesis in Costertonia aggregata KCCM 42265

Genome GCF_013402795.1 (Bacteroidota); 4 of 4 orthologous groups present.

- SerA, Phosphoglycerate dehydrogenase (COG0111; EC 1.1.1.95): HYG79_RS00555 (WP_179240235.1, 627 aa), HYG79_RS05665 (WP_179241150.1, 314 aa), HYG79_RS07755 (WP_179241533.1, 313 aa), HYG79_RS17165 (WP_179243289.1, 309 aa), HYG79_RS17565 (WP_179243365.1, 316 aa)
- SerC, Phosphoserine aminotransferase (COG1932; EC 2.6.1.52): HYG79_RS17560 (WP_179243364.1, 354 aa)
- SerB, Phosphoserine phosphatase (COG0560; EC 3.1.3.3): HYG79_RS00555 (WP_179240235.1, 627 aa)
- GlyA, Glycine/serine hydroxymethyltransferase (COG0112; EC 2.1.2.1): HYG79_RS00140 (WP_179240160.1, 434 aa)
